Glycolysis / Gluconeogenesis in Zymoseptoria brevis
Subsystem of Zymoseptoria_brevis_gca_000966595.ASM96659v1-M-810.5470989025537 (icakin/zt-temperature-prothioconazole), a genome-scale metabolic model of Zymoseptoria brevis. It holds 20 reactions and 20 genes.
The model file names no subsystems; reactions are grouped by the subsystem or pathway that their identifiers have in BiGG, VMH, KEGG or MetaCyc, so a group may be only a fragment of its pathway.

1. Acetaldehyde:NAD+ oxidoreductase (1.2.1.3|1.2.1.5) (UF00495_M)
   acetaldehyde + H2O + NAD(1-) => acetate + 2 H+ + NADH(2-)  (mitochondrion)
   Genes: KJY01957 or KJX97185 or KJX94385 or KJX95724

2. Acetaldehyde:NADP+ oxidoreductase(1.2.1.4|1.2.1.5|1.2.1.-) (UF00503_C)
   acetaldehyde + H2O + NADP(3-) => acetate + 2 H+ + NADPH(4-)  (cytosol)
   Genes: KJY01957 or KJX97185 or KJX94385 or KJX95724

3. Acetate:CoA ligase (AMP-forming) (6.2.1.1) (UF02268_C)
   acetate + ATP(4-) + coenzyme A(4-) => acetyl-CoA(4-) + AMP(2-) + diphosphate(3-)  (cytosol)
   Genes: KJX94893

4. Acetaldehyde:NADP+ oxidoreductase(1.2.1.4|1.2.1.5|1.2.1.-) (UF00503_M)
   acetaldehyde + H2O + NADP(3-) => acetate + 2 H+ + NADPH(4-)  (mitochondrion)
   Genes: KJY01957 or KJX97185 or KJX94385 or KJX95724

5. ethanol:NAD+ oxidoreductase (1.1.1.1|1.1.1.71) (UF00022_C)
   acetaldehyde + H+ + NADH(2-) <=> ethanol + NAD(1-)  (cytosol)
   Genes: KJX93596 or KJX94940

6. D-glyceraldehyde-3-phosphate:NAD+ oxidoreductase (phosphorylating) (1.2.1.12|1.2.1.59) (UF00470_C)
   D-glyceraldehyde 3-phosphate(2-) + NAD(1-) + phosphate => 3-phosphonato-D-glyceroyl phosphate(4-) + H+ + NADH(2-)  (cytosol)
   Genes: KJY01224

7. ATP:3-phospho-D-glycerate 1-phosphotransferase (2.7.2.3) (UF01405_C)
   3-phosphonato-D-glyceroyl phosphate(4-) + ADP(3-) <=> 3-phosphonato-D-glycerate(3-) + ATP(4-)  (cytosol)
   Genes: KJX96690

8. D-phosphoglycerate 2.3-phosphomutase (5.4.2.11|5.4.2.12) (UF02225_C)
   3-phosphonato-D-glycerate(3-) <=> 2-phosphonato-D-glycerate(3-)  (cytosol)
   Genes: KJY00284

9. 2-phospho-D-glycerate hydro-lyase (phosphoenolpyruvate-forming) (4.2.1.11) (UF01968_C)
   2-phosphonato-D-glycerate(3-) <=> H2O + phosphonatoenolpyruvate  (cytosol)
   Genes: KJY01506

10. ATP:pyruvate 2-O-phosphotransferase (2.7.1.40) (UF01344_C)
   ADP(3-) + H+ + phosphonatoenolpyruvate => ATP(4-) + pyruvate  (cytosol)
   Genes: KJY02331

11. ATP:D-glucose 6-phosphotransferase (2.7.1.1|2.7.1.2) (UF01272_C)
   ATP(4-) + alpha-D-glucose => ADP(3-) + alpha-D-glucose 6-phosphate(2-) + H+  (cytosol)
   Genes: KJX98596

12. D-Glucose 6-phosphate ketol-isomerase (5.3.1.9) (UF02172_C)
   alpha-D-glucose 6-phosphate(2-) <=> beta-D-fructofuranose 6-phosphate(2-)  (cytosol)
   Genes: KJX97411

13. ATP:D-fructose-6-phosphate 1-phosphotransferase (2.7.1.11) (UF01284_C)
   ATP(4-) + beta-D-fructofuranose 6-phosphate(2-) => ADP(3-) + beta-D-fructofuranose 1,6-bisphosphate(4-) + H+  (cytosol)
   Genes: KJX94440

14. D-Fructose 1.6-bisphosphate 1-phosphohydrolase (3.1.3.11) (UF01618_C)
   beta-D-fructofuranose 1,6-bisphosphate(4-) + H2O => beta-D-fructofuranose 6-phosphate(2-) + phosphate  (cytosol)
   Genes: KJX93950

15. D-fructose-1.6-bisphosphate D-glyceraldehyde-3-phosphate-lyase (glycerone-phosphate-forming) (4.1.2.13) (UF01924_C)
   beta-D-fructofuranose 1,6-bisphosphate(4-) <=> glycerone phosphate + D-glyceraldehyde 3-phosphate(2-)  (cytosol)
   Genes: KJY01647

16. D-glyceraldehyde-3-phosphate aldose-ketose-isomerase (5.3.1.1) (UF02164_C)
   glycerone phosphate <=> D-glyceraldehyde 3-phosphate(2-)  (cytosol)
   Genes: KJX96014

17. D-Glucose 1-phosphate 1.6-phosphomutase (5.4.2.2|5.4.2.5) (UF02226_C)
   alpha-D-glucose 6-phosphate(2-) <=> alpha-D-glucose 1-phosphate(2-)  (cytosol)
   Genes: KJX92348

18. ATP:oxaloacetate carboxy-lyase (transphosphorylating phosphoenolpyruvate-forming) (4.1.1.49) (UF01906_C)
   ATP(4-) + oxaloacetate(2-) => ADP(3-) + CO2 + phosphonatoenolpyruvate  (cytosol)
   Genes: KJY01006

19. short-chain-fatty-acid---CoA ligase (UF02297_C), EC 6.2.1.1
   ATP(4-) + coenzyme A(4-) + pentanoate => AMP(2-) + diphosphate(3-) + pentanoyl-CoA(4-)  (cytosol)
   Genes: KJX94893

20. Acetaldehyde:NAD+ oxidoreductase (1.2.1.3|1.2.1.5) (UF00495_C)
   acetaldehyde + H2O + NAD(1-) => acetate + 2 H+ + NADH(2-)  (cytosol)
   Genes: KJY01957 or KJX97185 or KJX94385 or KJX95724

Genes: KJX93596, KJX94940, KJY01224, KJY01957, KJX97185, KJX94385, KJX95724, KJX98596, KJX94440, KJY02331, KJX96690, KJX93950, KJY01006, KJY01647, KJY01506, KJX96014, KJX97411, KJY00284, KJX92348, KJX94893